Peptidoglycan recycling in Granulicatella adiacens ATCC 49175

Class: Cell wall biogenesis. Proteins placed by automatic annotation (unreviewed entries).

Member: anhydro-N-acetylmuramic acid kinase (EC 2.7.1.170). Genes: anmK (HMPREF0444_1382, C8NHI7)
  1,6-anhydro-N-acetyl-beta-muramate + ATP + H2O = N-acetyl-D-muramate 6-phosphate + ADP + H(+) [RHEA:24952]
